Cd8b
Organism: Mus musculus (translated from human by orthology)
Identifier: P10300
Protein name: T-cell surface glycoprotein CD8 beta chain

Regulation collected from pathway and interaction resources:
- Signalling regulators without a cited paper, each inhibits Cd8b: Cd28, Cd80, Cd86 [Wang]
- Signalling regulators without a cited paper, each activates Cd8b: H2-D1, H2-M3, H2-Q1, H2-Q10, H2-Q2, H2-Q7, H2-T23, H2-T5 [CellChatDB, Wang]
- Signalling regulators without a cited paper, each acts on Cd8b: Lck [PhosphoPoint, Wang]
- Ar (Androgen receptor) regulates transcription of Cd8b [HTRIdb; PMID 20610535]
- Gata3 (Trans-acting T-cell-specific transcription factor GATA-3) induces transcription of Cd8b [ARACNe-GTEx, DoRothEA-A, HTRI, HTRIdb, TRRUST, DoRothEA confidence A; PMID 11937547]
- Satb1 induces transcription of Cd8b [DoRothEA-A, HTRI, HTRIdb, TRRUST, DoRothEA confidence A; PMID 11937547]
- Binding partners, no direction known: Cd3d [HPRD, Wang; PMID 12215456]; Cd8a [HPRD, Wang; PMID 10623829, 10809759, 3145195, 9550407]